# Steroid hormone biosynthesis - Chroicocephalus ridibundus (black-headed gull)
KEGG pathway crid00140
Organism: Chroicocephalus ridibundus (black-headed gull) (Eukaryotes > Animals > Birds > other Neoaves)
The steps and any description are KEGG's general ones. This genome's genes are matched to them by orthology.
Only part of this genome's gene assignments is listed here.
Class: Metabolism > Lipid metabolism

Steroid hormones derived from cholesterol are a class of biologically active compounds in vertebrates. The cholesterol side-chain cleavage enzyme CYP11A1 catalyzes conversion of cholesterol, a C27 compound, to the first C21 steroid, pregnenolone, which is converted by a bifunctional enzyme complex to the gestagen hormone, progesterone. Pregnenolone and progesterone are the starting materials for the three groups of steroids: C21 steroids of glucocorticoids and mineralocorticoids, C19 steroids of androgens, and C18 steroids of estrogens. (i) Progesterone is converted by hydroxylations at carbons 21 and 11 to corticosterone, which is further modified by hydroxylation and oxydoreduction at carbon 18 to yield aldosterone, a mineralcorticoid. Cortisol, the main glucocorticoid, is formed from 17alpha-hydroxyprogesterone with 11-deoxycortisol as an intermediate. (ii) Male hormone testosterone is formed from pregnenolone by two pathways, delta5 pathway via dehydroepiandrosterone and delta4 pathway via androstenedione. The enzyme CYP17A1 is responsible for the 17,20 lyase and 17alpha-hydroxylase activities in respective pathways. (iii) Female hormones estrone and estradiol are formed from testosterone and 4-androstene-3,17-dione by oxidative removal of the C19 methyl group and subsequent aromatization of ring A. In addition to these three groups, recent studies show that there is another group, termed neurosteroids, synthesized in the brain rather than the peripheral endocrine gland.

## Steroid hormone biosynthesis, cholesterol => pregnenolone => progesterone (module M00107, complete in this genome)
1) Cholesterol => 20alpha-Hydroxycholesterol. Cholesterol + Oxygen + 2 H+ + 2 Reduced adrenal ferredoxin <=> 20alpha-Hydroxycholesterol + H2O + 2 Oxidized adrenal ferredoxin (R01454, EC 1.14.15.6). Catalysed by cholesterol monooxygenase (side-chain-cleaving): 134521134.
2) 20alpha-Hydroxycholesterol => 20alpha,22beta-Dihydroxycholesterol. 20alpha-Hydroxycholesterol + Oxygen + 2 Reduced adrenal ferredoxin + 2 H+ <=> 20alpha,22beta-Dihydroxycholesterol + H2O + 2 Oxidized adrenal ferredoxin (R04854, EC 1.14.15.6). Catalysed by cholesterol monooxygenase (side-chain-cleaving): 134521134.
3) From the substrate of step 1: Cholesterol => 22(R)-Hydroxycholesterol. Cholesterol + Oxygen + 2 Reduced adrenal ferredoxin + 2 H+ <=> 22(R)-Hydroxycholesterol + H2O + 2 Oxidized adrenal ferredoxin (R02723, EC 1.14.15.6). Catalysed by cholesterol monooxygenase (side-chain-cleaving): 134521134.
4) 22(R)-Hydroxycholesterol => 20alpha,22beta-Dihydroxycholesterol. 22(R)-Hydroxycholesterol + Oxygen + 2 Reduced adrenal ferredoxin + 2 H+ <=> 20alpha,22beta-Dihydroxycholesterol + H2O + 2 Oxidized adrenal ferredoxin (R04855, EC 1.14.15.6). Catalysed by cholesterol monooxygenase (side-chain-cleaving): 134521134.
5) 20alpha,22beta-Dihydroxycholesterol => Pregnenolone. 20alpha,22beta-Dihydroxycholesterol + Oxygen + 2 Reduced adrenal ferredoxin + 2 H+ <=> 4-Methylpentanal + Pregnenolone + 2 H2O + 2 Oxidized adrenal ferredoxin (R03933, EC 1.14.15.6). Catalysed by cholesterol monooxygenase (side-chain-cleaving): 134521134.
6) Pregnenolone <=> Progesterone. Pregnenolone + NAD+ <=> Progesterone + NADH + H+ (R02216, EC 1.1.1.145, 5.3.3.1). Catalysed by 3beta-hydroxy-Delta5-steroid dehydrogenase / steroid Delta-isomerase: 134523865.

## C19/C18-Steroid hormone biosynthesis, pregnenolone => androstenedione => estrone (module M00110, complete in this genome)
1) Pregnenolone => 17alpha-Hydroxypregnenolone. Pregnenolone + [Reduced NADPH---hemoprotein reductase] + Oxygen <=> 17alpha-Hydroxypregnenolone + [Oxidized NADPH---hemoprotein reductase] + H2O (R03783, EC 1.14.14.19). Catalysed by steroid 17alpha-monooxygenase / 17alpha-hydroxyprogesterone deacetylase: 134517161.
2) 17alpha-Hydroxypregnenolone => Dehydroepiandrosterone. 17alpha-Hydroxypregnenolone + [Reduced NADPH---hemoprotein reductase] + Oxygen <=> Dehydroepiandrosterone + Acetate + [Oxidized NADPH---hemoprotein reductase] + H2O (R08517, EC 1.14.14.32). Catalysed by steroid 17alpha-monooxygenase / 17alpha-hydroxyprogesterone deacetylase: 134517161.
3) Dehydroepiandrosterone => Androstenedione. Dehydroepiandrosterone + NAD+ <=> Androstenedione + NADH + H+ (R01837, EC 1.1.1.145, 5.3.3.1). Catalysed by 3beta-hydroxy-Delta5-steroid dehydrogenase / steroid Delta-isomerase: 134523865.
4) Androstenedione => 19-Hydroxyandrost-4-ene-3,17-dione. Androstenedione + [Reduced NADPH---hemoprotein reductase] + Oxygen <=> 19-Hydroxyandrost-4-ene-3,17-dione + [Oxidized NADPH---hemoprotein reductase] + H2O (R01840, EC 1.14.14.14). Catalysed by aromatase: 134520604.
5) 19-Hydroxyandrost-4-ene-3,17-dione => 19-Oxoandrost-4-ene-3,17-dione. 19-Hydroxyandrost-4-ene-3,17-dione + [Reduced NADPH---hemoprotein reductase] + Oxygen <=> 19-Oxoandrost-4-ene-3,17-dione + [Oxidized NADPH---hemoprotein reductase] + 2 H2O (R04759, EC 1.14.14.14). Catalysed by aromatase: 134520604.
6) 19-Oxoandrost-4-ene-3,17-dione => Estrone. 19-Oxoandrost-4-ene-3,17-dione + Oxygen + [Reduced NADPH---hemoprotein reductase] <=> Estrone + Formate + [Oxidized NADPH---hemoprotein reductase] + H2O (R02351, EC 1.14.14.14). Catalysed by aromatase: 134520604.

## C19-Steroid hormone biosynthesis, pregnenolone => testosterone => dihydrotestosterone (module M00976, complete in this genome)
1) Pregnenolone => 17alpha-Hydroxypregnenolone. Reaction R03783 (134517161), as in step 1 of module M00110.
2) 17alpha-Hydroxypregnenolone => Dehydroepiandrosterone. Reaction R08517 (134517161), as in step 2 of module M00110.
3) Dehydroepiandrosterone => Androstenedione. Reaction R01837 (134523865), as in step 3 of module M00110.
4) Androstenedione <=> Testosterone. Testosterone + NAD+ <=> Androstenedione + NADH + H+ (R01836, EC 1.1.1.239). Catalysed by 17beta-estradiol 17-dehydrogenase / 3alpha(17beta)-hydroxysteroid dehydrogenase (NAD+): HSD17B2 (134514620); 17beta-estradiol 17-dehydrogenase / 3alpha(17beta)-hydroxysteroid dehydrogenase (NAD+) / 3-oxoacyl-[acyl-carrier protein] reductase alpha subunit: HSD17B8 (134507848). Alternatively: Testosterone + NADP+ <=> Androstenedione + NADPH + H+ (R01838, EC 1.1.1.64). Catalysed by testosterone 17beta-dehydrogenase (NADP+): HSD17B3 (134508268).
5) Testosterone => Dihydrotestosterone. Dihydrotestosterone + NADP+ <=> Testosterone + NADPH + H+ (R02497, EC 1.3.1.22). Catalysed by 3-oxo-5-alpha-steroid 4-dehydrogenase 1: SRD5A1 (134511750); 3-oxo-5-alpha-steroid 4-dehydrogenase 2: SRD5A2 (134513817); 3-oxo-5-alpha-steroid 4-dehydrogenase 3 / polyprenol reductase: SRD5A3 (134516535).

## C19-Steroid hormone biosynthesis (androgen backdoor pathway), pregnenolone => androsterone => dihydrotestosterone (module M00977, partly present)
1) Pregnenolone => 17alpha-Hydroxypregnenolone. Reaction R03783 (134517161), as in step 1 of module M00110.
2) 17alpha-Hydroxypregnenolone <=> 17alpha-Hydroxyprogesterone. 17alpha-Hydroxypregnenolone + NAD+ <=> 17alpha-Hydroxyprogesterone + NADH + H+ (R03327, EC 1.1.1.145, 5.3.3.1). Catalysed by 3beta-hydroxy-Delta5-steroid dehydrogenase / steroid Delta-isomerase: 134523865.
3) 17alpha-Hydroxyprogesterone => 5alpha-Pregnan-17alpha-ol-3,20-dione. 5alpha-Pregnan-17alpha-ol-3,20-dione + NADP+ <=> 17alpha-Hydroxyprogesterone + NADPH + H+ (R13215, EC 1.3.1.22). Catalysed by 3-oxo-5-alpha-steroid 4-dehydrogenase 1: SRD5A1.
4) 5alpha-Pregnan-17alpha-ol-3,20-dione => 5alpha-Pregnane-3alpha,17alpha-diol-20-one. Reaction R13216 or R13217.
5) 5alpha-Pregnane-3alpha,17alpha-diol-20-one => Androsterone. 5alpha-Pregnane-3alpha,17alpha-diol-20-one + [Reduced NADPH---hemoprotein reductase] + Oxygen <=> Androsterone + Acetate + [Oxidized NADPH---hemoprotein reductase] + H2O (R13218, EC 1.14.14.32). Catalysed by steroid 17alpha-monooxygenase / 17alpha-hydroxyprogesterone deacetylase: 134517161.
6) Androsterone => Androstan-3alpha,17beta-diol. Androsterone + NADPH + H+ <=> Androstan-3alpha,17beta-diol + NADP+ (R13219, EC 1.1.1.64). Catalysed by testosterone 17beta-dehydrogenase (NADP+): HSD17B3.
7) Androstan-3alpha,17beta-diol <=> Dihydrotestosterone. Androstan-3alpha,17beta-diol + NAD+ <=> Dihydrotestosterone + NADH + H+ (R04330, EC 1.1.1.-). Catalysed by 11-cis-retinol dehydrogenase / 3alpha-hydroxysteroid dehydrogenase: RDH5 (134526833).

## C21-Steroid hormone biosynthesis, progesterone => cortisol/cortisone (module M00109, partly present)
1) Progesterone => 17alpha-Hydroxyprogesterone. Progesterone + [Reduced NADPH---hemoprotein reductase] + Oxygen <=> 17alpha-Hydroxyprogesterone + [Oxidized NADPH---hemoprotein reductase] + H2O (R02211, EC 1.14.14.19). Catalysed by steroid 17alpha-monooxygenase / 17alpha-hydroxyprogesterone deacetylase: 134517161.
2) 17alpha-Hydroxyprogesterone => 11-Deoxycortisol. Reaction R03326.
3) 11-Deoxycortisol => Cortisol. Reaction R02843.
4) Cortisol => Cortisone. Cortisol + NAD+ <=> Cortisone + NADH + H+ (R02834, EC 1.1.1.-). Catalysed by corticosteroid 11-beta-dehydrogenase isozyme 2: HSD11B2 (134515293). Alternatively: Cortisol + NADP+ <=> Cortisone + NADPH + H+ (R02836, EC 1.1.1.146). Catalysed by corticosteroid 11-beta-dehydrogenase isozyme 1: 134525464, 134525565, HSD11B1L (134526177).

## Further reactions
  21-Hydroxypregnenolone => 11-Deoxycorticosterone. 21-Hydroxypregnenolone + NAD+ <=> 11-Deoxycorticosterone + NADH + H+ (R04163, EC 1.1.1.145, 5.3.3.1). Catalysed by 3beta-hydroxy-Delta5-steroid dehydrogenase / steroid Delta-isomerase: 134523865.
  11-Deoxycorticosterone => 5alpha-Dihydrodeoxycorticosterone. 11-Deoxycorticosterone + NADPH + H+ <=> 5alpha-Dihydrodeoxycorticosterone + NADP+ (R08954, EC 1.3.1.22). Catalysed by 3-oxo-5-alpha-steroid 4-dehydrogenase 1: SRD5A1; 3-oxo-5-alpha-steroid 4-dehydrogenase 2: SRD5A2; 3-oxo-5-alpha-steroid 4-dehydrogenase 3 / polyprenol reductase: SRD5A3.
  Pregnenolone => 3beta-Hydroxypregn-5-en-20-one sulfate. Pregnenolone + Sulfate <=> 3beta-Hydroxypregn-5-en-20-one sulfate + H2O (R08942, EC 3.1.6.2). Catalysed by steryl-sulfatase: STS (134518410).
  Pregnenolone => 7alpha-Hydroxypregnenolone. Pregnenolone + NADPH + H+ + Oxygen <=> 7alpha-Hydroxypregnenolone + NADP+ + H2O (R08943, EC 1.14.14.29). Catalysed by 25/26-hydroxycholesterol 7alpha-hydroxylase: 134512022.
  Pregnenolone => 3beta-Hydroxypregn-5-en-20-one sulfate. Pregnenolone + 3'-Phosphoadenylyl sulfate <=> 3beta-Hydroxypregn-5-en-20-one sulfate + Adenosine 3',5'-bisphosphate (R08978, EC 2.8.2.2). Catalysed by alcohol sulfotransferase: SULT2B1 (134507757).
  17alpha,21-Dihydroxypregnenolone => 11-Deoxycortisol. 11-Deoxycortisol + H+ + NADH <=> 17alpha,21-Dihydroxypregnenolone + NAD+ (R04849, EC 1.1.1.145, 5.3.3.1). Catalysed by 3beta-hydroxy-Delta5-steroid dehydrogenase / steroid Delta-isomerase: 134523865.
  11beta,17alpha,21-Trihydroxypregnenolone => Cortisol. Cortisol + H+ + NADH <=> 11beta,17alpha,21-Trihydroxypregnenolone + NAD+ (R02840, EC 1.1.1.145, 5.3.3.1). Catalysed by 3beta-hydroxy-Delta5-steroid dehydrogenase / steroid Delta-isomerase: 134523865.
  Cortisol => Dihydrocortisol. Dihydrocortisol + NADP+ <=> Cortisol + NADPH + H+ (R02841, EC 1.3.1.3). Catalysed by 3-oxo-5-beta-steroid 4-dehydrogenase: AKR1D1 (134510254).
  11beta-Hydroxyandrost-4-ene-3,17-dione => Adrenosterone. 11beta-Hydroxyandrost-4-ene-3,17-dione + NADP+ <=> Adrenosterone + NADPH + H+ (R04758, EC 1.1.1.146). Catalysed by corticosteroid 11-beta-dehydrogenase isozyme 1: 134525464, 134525565, HSD11B1L.
  11beta-Hydroxyandrost-4-ene-3,17-dione => 11beta,17beta-Dihydroxy-4-androsten-3-one. 11beta,17beta-Dihydroxy-4-androsten-3-one + NAD+ <=> 11beta-Hydroxyandrost-4-ene-3,17-dione + NADH + H+ (R08945, EC 1.1.1.62). Catalysed by 17beta-estradiol 17-dehydrogenase: HSD17B1 (134524498); 17beta-estradiol 17-dehydrogenase / very-long-chain 3-oxoacyl-CoA reductase: HSD17B12 (134514646); 17beta-estradiol 17-dehydrogenase / 3alpha(17beta)-hydroxysteroid dehydrogenase (NAD+): HSD17B2; 17beta-estradiol 17-dehydrogenase / 3alpha(17beta)-hydroxysteroid dehydrogenase (NAD+) / 3-oxoacyl-[acyl-carrier protein] reductase alpha subunit: HSD17B8; 17beta-estradiol 17-dehydrogenase / 3beta-hydroxysteroid 3-dehydrogenase: HSD17B7 (134520051).
  11beta-Hydroxyandrost-4-ene-3,17-dione => 11beta,17beta-Dihydroxy-4-androsten-3-one. 11beta,17beta-Dihydroxy-4-androsten-3-one + NADP+ <=> 11beta-Hydroxyandrost-4-ene-3,17-dione + NADPH + H+ (R08980, EC 1.1.1.62). Catalysed by 17beta-estradiol 17-dehydrogenase: HSD17B1; 17beta-estradiol 17-dehydrogenase / very-long-chain 3-oxoacyl-CoA reductase: HSD17B12; 17beta-estradiol 17-dehydrogenase / 3alpha(17beta)-hydroxysteroid dehydrogenase (NAD+): HSD17B2; 17beta-estradiol 17-dehydrogenase / 3alpha(17beta)-hydroxysteroid dehydrogenase (NAD+) / 3-oxoacyl-[acyl-carrier protein] reductase alpha subunit: HSD17B8; 17beta-estradiol 17-dehydrogenase / 3beta-hydroxysteroid 3-dehydrogenase: HSD17B7.
  21-Deoxycortisol => 11beta-Hydroxyandrost-4-ene-3,17-dione. 21-Deoxycortisol + [Reduced NADPH---hemoprotein reductase] + Oxygen <=> 11beta-Hydroxyandrost-4-ene-3,17-dione + Acetate + [Oxidized NADPH---hemoprotein reductase] + H2O (R13460, EC 1.14.14.32). Catalysed by steroid 17alpha-monooxygenase / 17alpha-hydroxyprogesterone deacetylase: 134517161.
  17alpha-Hydroxyprogesterone => Androstenedione. 17alpha-Hydroxyprogesterone + [Reduced NADPH---hemoprotein reductase] + Oxygen <=> Androstenedione + Acetate + [Oxidized NADPH---hemoprotein reductase] + H2O (R08518, EC 1.14.14.32). Catalysed by steroid 17alpha-monooxygenase / 17alpha-hydroxyprogesterone deacetylase: 134517161.
  Androstenedione => 5beta-Androstane-3,17-dione. 5beta-Androstane-3,17-dione + NADP+ <=> H+ + NADPH + Androstenedione (R01835, EC 1.3.1.3). Catalysed by 3-oxo-5-beta-steroid 4-dehydrogenase: AKR1D1.
  Etiocholanolone => Etiocholan-3alpha-ol-17-one 3-glucuronide. Etiocholanolone + UDP-glucuronate <=> Etiocholan-3alpha-ol-17-one 3-glucuronide + UDP (R04352, EC 2.4.1.17). Catalysed by glucuronosyltransferase: 134518349.
  Androstenedione => 5alpha-Androstane-3,17-dione. 5alpha-Androstane-3,17-dione + NADP+ <=> Androstenedione + NADPH + H+ (R10242, EC 1.3.1.22). Catalysed by 3-oxo-5-alpha-steroid 4-dehydrogenase 1: SRD5A1; 3-oxo-5-alpha-steroid 4-dehydrogenase 2: SRD5A2; 3-oxo-5-alpha-steroid 4-dehydrogenase 3 / polyprenol reductase: SRD5A3.
  5alpha-Androstane-3,17-dione => Androsterone. Androsterone + NAD+ <=> 5alpha-Androstane-3,17-dione + NADH + H+ (R02476, EC 1.1.1.-). Catalysed by 11-cis-retinol dehydrogenase / 3alpha-hydroxysteroid dehydrogenase: RDH5.
  Androsterone => Androsterone glucuronide. Androsterone + UDP-glucuronate <=> Androsterone glucuronide + UDP (R02478, EC 2.4.1.17). Catalysed by glucuronosyltransferase: 134518349.
  5alpha-Androstane-3,17-dione => Dihydrotestosterone. 5alpha-Androstane-3,17-dione + NADPH + H+ <=> Dihydrotestosterone + NADP+ (R13220, EC 1.1.1.64). Catalysed by testosterone 17beta-dehydrogenase (NADP+): HSD17B3.
  Cholesterol => Cholesterol sulfate. Cholesterol + Sulfate <=> Cholesterol sulfate + H2O (R08941, EC 3.1.6.2). Catalysed by steryl-sulfatase: STS.
  Cholesterol => Cholesterol sulfate. Cholesterol + 3'-Phosphoadenylyl sulfate <=> Cholesterol sulfate + Adenosine 3',5'-bisphosphate (R08977, EC 2.8.2.2). Catalysed by alcohol sulfotransferase: SULT2B1.
  20alpha-Hydroxycholesterol => 17alpha,20alpha-Dihydroxycholesterol. 20alpha-Hydroxycholesterol + [Reduced NADPH---hemoprotein reductase] + Oxygen <=> 17alpha,20alpha-Dihydroxycholesterol + [Oxidized NADPH---hemoprotein reductase] + H2O (R04853, EC 1.14.14.19). Catalysed by steroid 17alpha-monooxygenase / 17alpha-hydroxyprogesterone deacetylase: 134517161.
  17alpha,20alpha-Dihydroxycholesterol => 4-Methylpentanal + 17alpha-Hydroxypregnenolone. 17alpha,20alpha-Dihydroxycholesterol + 2 Oxygen + 4 H+ + 4 Reduced adrenal ferredoxin <=> 17alpha-Hydroxypregnenolone + 4-Methylpentanal + 3 H2O + 4 Oxidized adrenal ferredoxin (R04676, EC 1.14.15.6). Catalysed by cholesterol monooxygenase (side-chain-cleaving): 134521134.
  Progesterone => 5alpha-Pregnane-3,20-dione. 5alpha-Pregnane-3,20-dione + NADP+ <=> Progesterone + NADPH + H+ (R02208, EC 1.3.1.22). Catalysed by 3-oxo-5-alpha-steroid 4-dehydrogenase 1: SRD5A1; 3-oxo-5-alpha-steroid 4-dehydrogenase 2: SRD5A2; 3-oxo-5-alpha-steroid 4-dehydrogenase 3 / polyprenol reductase: SRD5A3.
  Allopregnanolone => 5alpha-Pregnane-3alpha,17alpha-diol-20-one. Allopregnanolone + [Reduced NADPH---hemoprotein reductase] + Oxygen <=> 5alpha-Pregnane-3alpha,17alpha-diol-20-one + [Oxidized NADPH---hemoprotein reductase] + H2O (R13213, EC 1.14.14.19). Catalysed by steroid 17alpha-monooxygenase / 17alpha-hydroxyprogesterone deacetylase: 134517161.
  5alpha-Pregnane-3,20-dione => 5alpha-Pregnan-17alpha-ol-3,20-dione. 5alpha-Pregnane-3,20-dione + [Reduced NADPH---hemoprotein reductase] + Oxygen <=> 5alpha-Pregnan-17alpha-ol-3,20-dione + [Oxidized NADPH---hemoprotein reductase] + H2O (R13212, EC 1.14.14.19). Catalysed by steroid 17alpha-monooxygenase / 17alpha-hydroxyprogesterone deacetylase: 134517161.
  Progesterone <=> 5beta-Pregnane-3,20-dione. 5beta-Pregnane-3,20-dione + Acceptor <=> Progesterone + Reduced acceptor (R02215, EC 1.3.99.6). Catalysed by 3-oxo-5-beta-steroid 4-dehydrogenase: AKR1D1.
  Corticosterone => 11-Dehydrocorticosterone. Corticosterone + NAD+ <=> 11-Dehydrocorticosterone + NADH + H+ (R03847, EC 1.1.1.-). Catalysed by corticosteroid 11-beta-dehydrogenase isozyme 2: HSD11B2.
  Corticosterone => 11-Dehydrocorticosterone. Corticosterone + NADP+ <=> 11-Dehydrocorticosterone + NADPH + H+ (R03848, EC 1.1.1.146). Catalysed by corticosteroid 11-beta-dehydrogenase isozyme 1: 134525464, 134525565, HSD11B1L.
  11beta-Hydroxyprogesterone => 21-Deoxycortisol. 21-Deoxycortisol + [Oxidized NADPH---hemoprotein reductase] + H2O <=> 11beta-Hydroxyprogesterone + [Reduced NADPH---hemoprotein reductase] + Oxygen (R04852, EC 1.14.14.19). Catalysed by steroid 17alpha-monooxygenase / 17alpha-hydroxyprogesterone deacetylase: 134517161.
  Progesterone => 5beta-Pregnane-3,20-dione. Progesterone + NADPH + H+ <=> 5beta-Pregnane-3,20-dione + NADP+ (R02219, EC 1.3.1.3). Catalysed by 3-oxo-5-beta-steroid 4-dehydrogenase: AKR1D1.
  Dehydroepiandrosterone => Dehydroepiandrosterone sulfate. 3'-Phosphoadenylyl sulfate + Dehydroepiandrosterone <=> Adenosine 3',5'-bisphosphate + Dehydroepiandrosterone sulfate (R03405, EC 2.8.2.2). Catalysed by alcohol sulfotransferase: SULT2B1.
  Dehydroepiandrosterone sulfate => Dehydroepiandrosterone. Dehydroepiandrosterone sulfate + H2O <=> Dehydroepiandrosterone + Sulfate (R03404, EC 3.1.6.2). Catalysed by steryl-sulfatase: STS.
  Androstenediol => Testosterone. Testosterone + H+ + NADH <=> Androstenediol + NAD+ (R02499, EC 1.1.1.145, 5.3.3.1). Catalysed by 3beta-hydroxy-Delta5-steroid dehydrogenase / steroid Delta-isomerase: 134523865.
  Testosterone => 5beta-Dihydrotestosterone. 5beta-Dihydrotestosterone + NADP+ <=> Testosterone + NADPH + H+ (R02498, EC 1.3.1.3). Catalysed by 3-oxo-5-beta-steroid 4-dehydrogenase: AKR1D1.
  Testosterone => 19-Hydroxytestosterone. Testosterone + [Reduced NADPH---hemoprotein reductase] + Oxygen <=> 19-Hydroxytestosterone + [Oxidized NADPH---hemoprotein reductase] + H2O (R02501, EC 1.14.14.14). Catalysed by aromatase: 134520604.
  19-Hydroxytestosterone => 19-Oxotestosterone. 19-Hydroxytestosterone + [Reduced NADPH---hemoprotein reductase] + Oxygen <=> 19-Oxotestosterone + [Oxidized NADPH---hemoprotein reductase] + 2 H2O (R04761, EC 1.14.14.14). Catalysed by aromatase: 134520604.
  19-Oxotestosterone => Estradiol-17beta. 19-Oxotestosterone + Oxygen + [Reduced NADPH---hemoprotein reductase] <=> Estradiol-17beta + Formate + [Oxidized NADPH---hemoprotein reductase] + H2O (R03087, EC 1.14.14.14). Catalysed by aromatase: 134520604.
  Estradiol-17beta <=> Estrone. Estradiol-17beta + NAD+ <=> Estrone + NADH + H+ (R02352, EC 1.1.1.62). Catalysed by 17beta-estradiol 17-dehydrogenase: HSD17B1; 17beta-estradiol 17-dehydrogenase / very-long-chain 3-oxoacyl-CoA reductase: HSD17B12; 17beta-estradiol 17-dehydrogenase / 3alpha(17beta)-hydroxysteroid dehydrogenase (NAD+): HSD17B2; 17beta-estradiol 17-dehydrogenase / 3alpha(17beta)-hydroxysteroid dehydrogenase (NAD+) / 3-oxoacyl-[acyl-carrier protein] reductase alpha subunit: HSD17B8; 17beta-estradiol 17-dehydrogenase / 3beta-hydroxysteroid 3-dehydrogenase: HSD17B7.
  2-Hydroxyestrone => 2-Methoxyestrone. 2-Hydroxyestrone + S-Adenosyl-L-methionine <=> 2-Methoxyestrone + S-Adenosyl-L-homocysteine (R04762, EC 2.1.1.6). Catalysed by catechol O-methyltransferase: TOMT (134512601), COMT (134522778).
  2-Methoxyestrone => 2-Methoxyestrone 3-glucuronide. 2-Methoxyestrone + UDP-glucuronate <=> 2-Methoxyestrone 3-glucuronide + UDP (R04353, EC 2.4.1.17). Catalysed by glucuronosyltransferase: 134518349.
  Estrone => Estrone glucuronide. Estrone + UDP-glucuronate <=> Estrone glucuronide + UDP (R02358, EC 2.4.1.17). Catalysed by glucuronosyltransferase: 134518349.
  Estradiol-17beta <=> Estrone. Estradiol-17beta + NADP+ <=> Estrone + NADPH + H+ (R02353, EC 1.1.1.62). Catalysed by 17beta-estradiol 17-dehydrogenase: HSD17B1; 17beta-estradiol 17-dehydrogenase / very-long-chain 3-oxoacyl-CoA reductase: HSD17B12; 17beta-estradiol 17-dehydrogenase / 3alpha(17beta)-hydroxysteroid dehydrogenase (NAD+): HSD17B2; 17beta-estradiol 17-dehydrogenase / 3alpha(17beta)-hydroxysteroid dehydrogenase (NAD+) / 3-oxoacyl-[acyl-carrier protein] reductase alpha subunit: HSD17B8; 17beta-estradiol 17-dehydrogenase / 3beta-hydroxysteroid 3-dehydrogenase: HSD17B7.
  Estradiol-17beta => 2-Hydroxyestradiol. Estradiol-17beta + H+ + Oxygen + NADH <=> 2-Hydroxyestradiol + NAD+ + H2O (R03088, EC 1.14.14.1). Catalysed by cytochrome P450 family 1 subfamily B1: 134512924.
  2-Hydroxyestradiol => 2-Methoxy-17beta-estradiol. 2-Hydroxyestradiol + S-Adenosyl-L-methionine <=> 2-Methoxy-17beta-estradiol + S-Adenosyl-L-homocysteine (R04764, EC 2.1.1.6). Catalysed by catechol O-methyltransferase: TOMT, COMT.
  2-Methoxy-17beta-estradiol => 2-Methoxy-estradiol-17beta 3-glucuronide. 2-Methoxy-17beta-estradiol + UDP-glucuronate <=> 2-Methoxy-estradiol-17beta 3-glucuronide + UDP (R04354, EC 2.4.1.17). Catalysed by glucuronosyltransferase: 134518349.
  Estriol <=> 16alpha-Hydroxyestrone. Estriol + NAD+ <=> 16alpha-Hydroxyestrone + NADH + H+ (R04681, EC 1.1.1.62). Catalysed by 17beta-estradiol 17-dehydrogenase: HSD17B1; 17beta-estradiol 17-dehydrogenase / very-long-chain 3-oxoacyl-CoA reductase: HSD17B12; 17beta-estradiol 17-dehydrogenase / 3alpha(17beta)-hydroxysteroid dehydrogenase (NAD+): HSD17B2; 17beta-estradiol 17-dehydrogenase / 3alpha(17beta)-hydroxysteroid dehydrogenase (NAD+) / 3-oxoacyl-[acyl-carrier protein] reductase alpha subunit: HSD17B8; 17beta-estradiol 17-dehydrogenase / 3beta-hydroxysteroid 3-dehydrogenase: HSD17B7.
  Estriol <=> 16alpha-Hydroxyestrone. Estriol + NADP+ <=> 16alpha-Hydroxyestrone + NADPH + H+ (R04682, EC 1.1.1.62). Catalysed by 17beta-estradiol 17-dehydrogenase: HSD17B1; 17beta-estradiol 17-dehydrogenase / very-long-chain 3-oxoacyl-CoA reductase: HSD17B12; 17beta-estradiol 17-dehydrogenase / 3alpha(17beta)-hydroxysteroid dehydrogenase (NAD+): HSD17B2; 17beta-estradiol 17-dehydrogenase / 3alpha(17beta)-hydroxysteroid dehydrogenase (NAD+) / 3-oxoacyl-[acyl-carrier protein] reductase alpha subunit: HSD17B8; 17beta-estradiol 17-dehydrogenase / 3beta-hydroxysteroid 3-dehydrogenase: HSD17B7.
  Estriol => 16-Glucuronide-estriol. UDP-glucuronate + Estriol <=> UDP + 16-Glucuronide-estriol (R04683, EC 2.4.1.17). Catalysed by glucuronosyltransferase: 134518349.
  Estradiol-17beta => 2-Hydroxyestradiol. Estradiol-17beta + H+ + Oxygen + NADPH <=> 2-Hydroxyestradiol + NADP+ + H2O (R03090, EC 1.14.14.1). Catalysed by cytochrome P450 family 1 subfamily B1: 134512924.
  Estradiol-17beta => Estradiol-17beta 3-glucuronide. Estradiol-17beta + UDP-glucuronate <=> Estradiol-17beta 3-glucuronide + UDP (R03091, EC 2.4.1.17). Catalysed by glucuronosyltransferase: 134518349.
  Testosterone => Testosterone glucuronide. Testosterone + UDP-glucuronate <=> Testosterone glucuronide + UDP (R02502, EC 2.4.1.17). Catalysed by glucuronosyltransferase: 134518349.
  16alpha-Hydroxydehydroepiandrosterone => 16alpha-Hydroxyandrost-4-ene-3,17-dione. 16alpha-Hydroxyandrost-4-ene-3,17-dione + H+ + NADH <=> 16alpha-Hydroxydehydroepiandrosterone + NAD+ (R04678, EC 1.1.1.145, 5.3.3.1). Catalysed by 3beta-hydroxy-Delta5-steroid dehydrogenase / steroid Delta-isomerase: 134523865.
  Dehydroepiandrosterone => 7alpha-Hydroxydehydroepiandrosterone. Dehydroepiandrosterone + Oxygen + [Reduced NADPH---hemoprotein reductase] <=> 7alpha-Hydroxydehydroepiandrosterone + [Oxidized NADPH---hemoprotein reductase] + H2O (R08961, EC 1.14.14.23). Catalysed by cholesterol 7alpha-monooxygenase: 134510773.
  Aldosterone => 11beta,21-Dihydroxy-3,20-oxo-5beta-pregnan-18-al. 11beta,21-Dihydroxy-3,20-oxo-5beta-pregnan-18-al + NADP+ <=> Aldosterone + NADPH + H+ (R03713, EC 1.3.1.3). Catalysed by 3-oxo-5-beta-steroid 4-dehydrogenase: AKR1D1.
  Cortisone => 17alpha,21-Dihydroxy-5beta-pregnane-3,11,20-trione. 17alpha,21-Dihydroxy-5beta-pregnane-3,11,20-trione + NADP+ <=> Cortisone + NADPH + H+ (R02893, EC 1.3.1.3). Catalysed by 3-oxo-5-beta-steroid 4-dehydrogenase: AKR1D1.
  Tetrahydrocorticosterone => 3alpha,21-Dihydroxy-5beta-pregnane-11,20-dione. Tetrahydrocorticosterone + NADP+ <=> 3alpha,21-Dihydroxy-5beta-pregnane-11,20-dione + NADPH + H+ (R04840, EC 1.1.1.146). Catalysed by corticosteroid 11-beta-dehydrogenase isozyme 1: 134525464, 134525565, HSD11B1L.

## Other genes on the map
  DHRS11 (134518863): 17beta-estradiol 17-dehydrogenase / 3beta-hydroxysteroid 3-dehydrogenase [K22970; EC 1.1.1.62, 1.1.1.270]

## Modules complete in this genome
  Steroid hormone biosynthesis, cholesterol => pregnenolone => progesterone (M00107)
  C19/C18-Steroid hormone biosynthesis, pregnenolone => androstenedione => estrone (M00110)
  C19-Steroid hormone biosynthesis, pregnenolone => testosterone => dihydrotestosterone (M00976)
